AMP biosynthesis via salvage pathway in Halopseudomonas oceani

Class: Purine metabolism. Proteins placed by automatic annotation (unreviewed entries).

Sub-pathway: AMP from ADP
Step 1 of 1: adenylate kinase (EC 2.7.4.3). Genes: adk (C1949_02695, A0A2P4EYS6)
  AMP + ATP = 2 ADP [RHEA:12973]

Sub-pathway: AMP from adenine
Step 1 of 1: adenine phosphoribosyltransferase (EC 2.4.2.7). Genes: apt (C1949_09565, A0A2P4EVH1)
  AMP + diphosphate = 5-phospho-alpha-D-ribose 1-diphosphate + adenine [RHEA:16609]
